3,4-dihydroxybenzoate biosynthesis in Aspergillus aculeatus ATCC 16872

Class: Aromatic compound metabolism. Proteins placed by automatic annotation (unreviewed entries).

Sub-pathway: 3,4-dihydroxybenzoate from 3-dehydroquinate
Step 1 of 2: 3-dehydroquinate dehydratase (EC 4.2.1.10). Genes: qutE (ASPACDRAFT_60115, A0A1L9WVS9)
  3-dehydroquinate = 3-dehydroshikimate + H2O [RHEA:21096]
